A KEGG organism pathway
Organism: Castor canadensis (American beaver) (Eukaryotes > Animals > Mammals > Rodents)
Genes are placed on KEGG's reference pathway by orthology. The organism may not use every step.

Reactions:
  2-trans,6-trans-Farnesal => Farnesoic acid. 2-trans,6-trans-Farnesal + NAD+ + H2O <=> Farnesoic acid + NADH + H+ (R08146, EC 1.2.1.3). Catalysed by aldehyde dehydrogenase (NAD+): Aldh1b1 (109682574), Aldh16a1 (109683894), Aldh3a2 (109688191), Aldh2 (109695403).

The pathway described above: Insect hormone biosynthesis - Castor canadensis (American beaver)
KEGG pathway ccan00981
Class: Metabolism > Metabolism of terpenoids and polyketides
